AMP biosynthesis via salvage pathway in Corynebacterium tapiri

Class: Purine metabolism. Proteins placed by automatic annotation (unreviewed entries).

Sub-pathway: AMP from ADP
Step 1 of 1: adenylate kinase (EC 2.7.4.3). Genes: adk (FHE74_04865, A0A5C4U6F2)
  AMP + ATP = 2 ADP [RHEA:12973]

Sub-pathway: AMP from adenine
Step 1 of 1: adenine phosphoribosyltransferase (EC 2.4.2.7). Genes: apt (FHE74_05285, A0A5C4U457)
  AMP + diphosphate = 5-phospho-alpha-D-ribose 1-diphosphate + adenine [RHEA:16609]
